7,8-dihydroneopterin triphosphate biosynthesis in Hymenobacter taeanensis

Class: Cofactor biosynthesis. Proteins placed by automatic annotation (unreviewed entries).

Sub-pathway: 7,8-dihydroneopterin triphosphate from GTP
Step 1 of 1: GTP cyclohydrolase I (EC 3.5.4.16). Genes: folE (HMJ29_02590, A0A6M6BF67)
  GTP + H2O = 7,8-dihydroneopterin 3'-triphosphate + formate + H(+) [RHEA:17473]
